Protoporphyrin-IX biosynthesis in Nibribacter ruber

Class: Porphyrin-containing compound metabolism. Proteins placed by automatic annotation (unreviewed entries).

Sub-pathway: 5-aminolevulinate from L-glutamyl-tRNA(Glu)
Step 1 of 2: glutamyl-tRNA reductase (EC 1.2.1.70). Genes: hemA (GU926_05835, A0A6P1P1B5), hemA (GU926_13020, A0A6P1P1V1)
  (S)-4-amino-5-oxopentanoate + tRNA(Glu) + NADP(+) = L-glutamyl-tRNA(Glu) + NADPH + H(+) [RHEA:12344]
Step 2 of 2: glutamate-1-semialdehyde 2,1-aminomutase (EC 5.4.3.8). Genes: hemL (GU926_01065, A0A6P1NWV4)
  (S)-4-amino-5-oxopentanoate = 5-aminolevulinate [RHEA:14265]

Sub-pathway: coproporphyrinogen-III from 5-aminolevulinate
Step 1 of 4: porphobilinogen synthase (EC 4.2.1.24). Genes: hemB (GU926_14040, A0A6P1P271)
  2 5-aminolevulinate = porphobilinogen + 2 H2O + H(+) [RHEA:24064]
Step 4 of 4: uroporphyrinogen decarboxylase (EC 4.1.1.37). Genes: hemE (GU926_17475, A0A6P1P3Z8)
  uroporphyrinogen III + 4 H(+) = coproporphyrinogen III + 4 CO2 [RHEA:19865]

Sub-pathway: protoporphyrinogen-IX from coproporphyrinogen-III (AdoMet route)
Step 1 of 1: coproporphyrinogen dehydrogenase (EC 1.3.98.3). Genes: hemN (GU926_14010, A0A6P1P264)
  coproporphyrinogen III + 2 S-adenosyl-L-methionine = protoporphyrinogen IX + 2 5'-deoxyadenosine + 2 L-methionine + 2 CO2 [RHEA:15425]

Sub-pathway: protoporphyrin-IX from protoporphyrinogen-IX
Step 1 of 1. Genes: GU926_14015 (A0A6P1P265)
  protoporphyrinogen IX + 3 A = protoporphyrin IX + 3 AH2 [RHEA:62000]
